pyrimidine ribonucleosides salvage I

Organism: Chromochloris zofingiensis
Source: CzofingiensisCyc enzyme list, placed on PMN pathways by enzyme name (computationally predicted pathway/genome database)

Reaction steps:
1. H+ + H2O + cytidine => uridine + ammonium (EC 3.5.4.5; CYTIDEAM2-RXN)
   no enzyme is linked to this step in the database
2. uridine + ATP => H+ + UMP + ADP (EC 2.7.1.48; URIDINEKIN-RXN)
   enzyme: uridine kinase, encoded by Cz08g19120, Cz10g03030, Cz19g04220, Cz13g03020, Cz08g05130
3. cytidine + ATP => CMP + ADP + H+ (EC 2.7.1.48, 2.7.1.213; CYTIKIN-RXN)
   no enzyme is linked to this step in the database

Genes (5): Cz08g19120, Cz10g03030, Cz19g04220, Cz13g03020, Cz08g05130

Identifier: PWY-7193
Pathway class: Pyrimidine Nucleotide Salvage
Part of: superpathway of pyrimidine ribonucleosides salvage
Linked pathways: CMP -> CMP phosphorylation; UMP -> UTP and CTP de novo biosynthesis
Evidence in the reference record: experimental

Summary (from the reference record of this pathway):
General Background The essential ribonucleoside triphosphates (UTP and CTP) can be synthesized either de novo (see superpathway of pyrimidine ribonucleotides de novo biosynthesis) or by utilizing free pyrimidine bases (uracil and cytosine) or their nucleosides (uridine and cytidine) by importing them from the environment. Both free bases and nucleosides can be imported into the cell by specialized transporters [PMID 8982282, 22616996, 22857534]. On the other hand, nucleotides (which are phosphorylated) can not be imported due to their negative charge, and thus can not be salvaged from the environment. Salvage is very important for many types of organisms and cells. Studies with the plant Arabidopsis thaliana showed that uracil salvage is necessary for early development [PMID 19563437] and that uridine salvage plays a crucial role in photoassimilate allocation and partioning [PMID 21828290]. The inability to salvage uracil caused a light-dependent dramatic pale-green to albino phenotype, dwarfism and the inability to produce viable progeny in loss-of-function mutants [PMID 19563437]. In mammals it is generally accepted that only the liver and kidney maintain de novo pyrimidine and purine synthesis, and supply other tissues and organs, including the brain, with pyrimidine nucleosides (mainly uridine) and purine nucleosides and bases for nucleotide synthesis [PMID 11782482, 15772079, 16769123]. Any of the pyrimidine bases and pyrimidine nucleosides can in theory serve as a total source of pyrimidine for ribonucleoside triphosphates biosynthesis (and subsequently for deoxyribonucleoside triphosphates synthesis). It is well documented that yeast prefer to salvage nucleobases, while animals prefer the salvage of nucleosides. About This Pathway The key enzyme in this salvage pathway is uridine-cytidine kinase (also known as uridine kinase, EC 2.7.1.48). This enzyme catalyzes the phosphorylation of the nucleosides uridine and cytidine to their monophosphate forms. The enzyme is found in archaea, bacteria, fungi, plants and animals, although some differences exists among the enzymes. For example, the enzyme from Escherichia coli prefers GTP as the phosphate donor [PMID 211379], while the mammalian enzyme prefers ATP. The enzymes from Arabidopsis thaliana are dual-domain proteins, with the second domain resembling EC 2.4.2.9, uracil phosphoribosyltransferase, although they were shown to lack such activity [PMID 19563437]. Another enzyme that participates in the salvage of nucleosides is cytidine deaminase (EC 3.5.4.5). It has been shown in Escherichia coli that exogenously supplied cytidine is not directly converted to CMP. Instead, a very active cytidine deaminase converts it rapidly to uridine, which is phosphorylated to UMP, and eventually converted to UTP and CTP. However, exogenously supplied cytidine will be phosphorylated to CMP if cytidine deaminase is blocked by mutation. This pathway was shown to be the exclusive pyrimidine ribonucleoside salvage pathway operating in potato tubers [PMID 12244448].
